Organism: Thermaerobacillus caldiproteolyticus. Proteins placed by automatic annotation (unreviewed entries).

Sub-pathway: isocitrate from oxaloacetate
Step 1 of 2: citrate synthase (unknown stereospecificity) (EC 2.3.3.16); citrate (Si)-synthase (EC 2.3.3.1). Genes: HNR31_000537 (A0A7V9Z4C9)
  oxaloacetate + acetyl-CoA + H2O = citrate + CoA + H(+) [RHEA:16845]
Step 2 of 2: aconitate hydratase (EC 4.2.1.3). Genes: HNR31_003237 (A0A7V9Z9G2)
  citrate = D-threo-isocitrate [RHEA:10336]

Sub-pathway: succinate from succinyl-CoA (ligase route)
Step 1 of 1: succinate--CoA ligase (ADP-forming) (EC 6.2.1.5); succinate--CoA ligase (GDP-forming) (EC 6.2.1.4). Genes: sucC (HNR31_000777, A0A7V9Z4N6), sucD (HNR31_000776, A0A7V9Z4S1)
  succinate + ATP + CoA = succinyl-CoA + ADP + phosphate [RHEA:17661]
  GTP + succinate + CoA = succinyl-CoA + GDP + phosphate [RHEA:22120]

Pathway: tricarboxylic acid cycle (carbohydrate metabolism) in Thermaerobacillus caldiproteolyticus.
